# Protein homeostasis > ubiquitin-proteasome system > ubiquitin-fold protein deconjugation

Organism: Beta vulgaris subsp. vulgaris
Source: MapMan bin assignment (MapMan store resource 534)

Protein homeostasis > ubiquitin-proteasome system > ubiquitin-fold protein deconjugation > ubiquitin deconjugation (34):
bv6_149650_ynxq, bv6_135050_tqkk, bv1_007770_ztcd, bv6_128110_mpsc, bv5_108750_kzhc, bv7_171470_wdks, bv2_035690_efqh, bv4_093890_ekcz, bv7_170770_oant, bv6_151160_iuka, bv_013000_dnqd, bv1_013070_xzqh, bv6_133440_kxpa, bv5_098720_wafq, bv2_044210_ungx, bv8_188470_mdnw, bv7_171320_ttug, bv4_094180_rkqg, bv3_070310_arsq, bv2_033400_ghzx, bv4_088350_mqcf, bv6_139030_kfgq, bv3_060870_emya, bv2_046170_pajf, bv5_111810_yjhf,
bv5_109330_prus, bv6_146370_qxed, bv7_164400_stja, bv1_017280_yaun, bv1_005320_xngr, bv9_215030_dccp, bv5_104910_nqni, bv2_045140_hajd, bv5_104230_ukwr

Protein homeostasis > ubiquitin-proteasome system > ubiquitin-fold protein deconjugation > SUMO deconjugation (6):
bv1_007670_mzhe bv3_053900_mxnw bv4_089880_ocek bv6_148950_icnt bv7_167470_wauz bv_002990_omdg

Protein homeostasis > ubiquitin-proteasome system > ubiquitin-fold protein deconjugation > RUB deconjugation (15):
- bv8_182330_sdjm
- bv1_017680_atcr
- bv8_181420_xgoj
- bv9_207160_wwqm
- bv8_187350_jzap
- bv1_017340_edms
- bv1_020190_eikz
- bv5_104910_nqni
- bv2_033490_atjx
- bv2_037870_poei
- bv7_160350_pgxr
- bv_013990_uhns
- bv_005920_apoc
- bv5_098720_wafq
- bv5_098230_amxp

Protein homeostasis > ubiquitin-proteasome system > ubiquitin-fold protein deconjugation > UFM deconjugation (1):
bv7_176880_osta

Identifier: 19.2.3
Parent bin: Protein homeostasis > ubiquitin-proteasome system
Child terms with annotated genes: Protein homeostasis > ubiquitin-proteasome system > ubiquitin-fold protein deconjugation > ubiquitin deconjugation (34); Protein homeostasis > ubiquitin-proteasome system > ubiquitin-fold protein deconjugation > SUMO deconjugation (6); Protein homeostasis > ubiquitin-proteasome system > ubiquitin-fold protein deconjugation > RUB deconjugation (15); Protein homeostasis > ubiquitin-proteasome system > ubiquitin-fold protein deconjugation > UFM deconjugation (1)
